Organism: Bacteroides acidifaciens. Proteins placed by automatic annotation (unreviewed entries).

Sub-pathway: D-ribose 5-phosphate from beta-D-ribopyranose
Step 2 of 2: ribokinase (EC 2.7.1.15). Genes: rbsK (E5356_03340, A0A4S2B127), rbsK (E5356_03345, A0A4V3RC68)
  D-ribose + ATP = D-ribose 5-phosphate + ADP + H(+) [RHEA:13697]

Pathway: D-ribose degradation (carbohydrate metabolism) in Bacteroides acidifaciens.
